Murein Biosynthesis in Zimmermannella bifida NBRC 103089
Subsystem of EMBL GEMs Zimmermannella bifida NBRC 103089, a genome-scale metabolic model of Zimmermannella bifida NBRC 103089. It holds 4 reactions and 2 genes.
The model file names no subsystems; reactions are grouped by the subsystem or pathway that their identifiers have in BiGG, VMH, KEGG or MetaCyc, so a group may be only a fragment of its pathway.

reaction | equation | compartment | EC | gene rule | PMID
Murein polymerizing transglycosylase | 2 Undecaprenyl-diphospho-N-acetylmuramoyl-(N-acetylglucosamine)-L-ala-D-glu-meso-2,6-diaminopimeloyl-D-ala-D-ala [cytosol] → 2 H+ [cytosol] + 2 Undecaprenyl diphosphate [cytosol] + Two linked disacharide pentapeptide murein units (uncrosslinked, middle of chain) [periplasm] | several | - | - | -
Murein polymerizing transglycosylase 2 (three linked units) | Undecaprenyl-diphospho-N-acetylmuramoyl-(N-acetylglucosamine)-L-ala-D-glu-meso-2,6-diaminopimeloyl-D-ala-D-ala [cytosol] + Two linked disacharide pentapeptide murein units (uncrosslinked, middle of chain) [periplasm] → H+ [cytosol] + Undecaprenyl diphosphate [cytosol] + Three linked disacharide pentapeptide murein units (uncrosslinked, middle of chain) [periplasm] | several | - | - | -
Murein crosslinking transpeptidase 1A:(A2pm->D-ala) (periplasm) | Three linked disacharide pentapeptide murein units (uncrosslinked, middle of chain) → 2 D-Alanine + Three disacharide linked murein units (pentapeptide crosslinked tetrapeptide (A2pm->D-ala) tetrapeptide corsslinked tetrapeptide (A2pm->D-ala)) (middle of chain) | periplasm | - | WP_066057360.1 | -
Murein D,D-carboxypeptidase (murein5px4px4p) (periplasm) | H2O + Three disacharide linked murein units (pentapeptide crosslinked tetrapeptide (A2pm->D-ala) tetrapeptide corsslinked tetrapeptide (A2pm->D-ala)) (middle of chain) → D-Alanine + Three disacharide linked murein units (tetrapeptide crosslinked tetrapeptide (A2pm->D-ala) & tetrapeptide corsslinked tetrapeptide (A2pm->D-ala)) (middle of chain) | periplasm | 3.4.16.4 | WP_083524679.1 | -